L-arginine degradation via ADI pathway in Micromonospora parathelypteridis

Class: Amino-acid degradation. Proteins placed by automatic annotation (unreviewed entries).

Sub-pathway: carbamoyl phosphate from L-arginine
Step 1 of 2: arginine deiminase (EC 3.5.3.6). Genes: arcA (HNR20_002721, A0A840VQH2)
  L-arginine + H2O = L-citrulline + NH4(+) [RHEA:19597]
